Organism: Triticum dicoccoides
Source: MapMan bin assignment (PLAZA 5.0)

Genes assigned to this bin (4):
LOC119300399, LOC119307896, TRIDC2AG064950, TRIDC2BG069370

MapMan bin: Protein biosynthesis > ribosome biogenesis > large ribosomal subunit (LSU) > LSU processome > pre-60S ribosomal subunit nuclear export > NOC export complexes > component NOC3
Identifier: 17.1.2.2.2.1.3
Parent bin: Protein biosynthesis > ribosome biogenesis > large ribosomal subunit (LSU) > LSU processome > pre-60S ribosomal subunit nuclear export > NOC export complexes
